Organism: Hordeum vulgare
Source: MapMan bin assignment (PLAZA 5.0)

E1 subcomplex (3):
Horvu_MOREX_5H01G039400, Horvu_MOREX_5H01G546700, Horvu_MOREX_2H01G007300

Dihydrolipoamide acetyltransferase component E2 (3):
Horvu_MOREX_5H01G210500, Horvu_MOREX_5H01G672000, Horvu_MOREX_5H01G349600

Dihydrolipoamide component E3 (1):
Horvu_MOREX_1H01G151100

MapMan bin: Lipid metabolism > fatty acid biosynthesis > acetyl-CoA generation > plastidial pyruvate dehydrogenase complex
Identifier: 5.1.2.2
Parent bin: Lipid metabolism > fatty acid biosynthesis > acetyl-CoA generation
Child terms with annotated genes: Lipid metabolism > fatty acid biosynthesis > acetyl-CoA generation > plastidial pyruvate dehydrogenase complex > E1 pyruvate dehydrogenase subcomplex (3); Lipid metabolism > fatty acid biosynthesis > acetyl-CoA generation > plastidial pyruvate dehydrogenase complex > dihydrolipoamide acetyltransferase component E2 (3); Lipid metabolism > fatty acid biosynthesis > acetyl-CoA generation > plastidial pyruvate dehydrogenase complex > dihydrolipoamide dehydrogenase component E3 (1)
